Organism: Cenchrus purpureus
Source: MapMan bin assignment (PLAZA 5.0)

Genes assigned to this bin (2):
- GWHGAORA025903
- GWHGAORA025941

MapMan bin: RNA processing > RNA modification > tRNA methylation > TRM7-TRM732/TRM734 tRNA cytidine/guanosine-methyltransferase complex > component TRM734
Identifier: 16.5.7.2.3
Parent bin: RNA processing > RNA modification > tRNA methylation > TRM7-TRM732/TRM734 tRNA cytidine/guanosine-methyltransferase complex
